Organism: Mangrovimonas spongiae. Proteins placed by automatic annotation (unreviewed entries).

Sub-pathway: glycine from L-serine
Step 1 of 1: glycine hydroxymethyltransferase (EC 2.1.2.1). Genes: glyA (EJA19_12245, A0A3R9N3P3)
  (6R)-5,10-methylene-5,6,7,8-tetrahydrofolate + glycine + H2O = (6S)-5,6,7,8-tetrahydrofolate + L-serine [RHEA:15481]

Pathway: glycine biosynthesis (amino-acid biosynthesis) in Mangrovimonas spongiae.
